Valine, leucine and isoleucine biosynthesis - Sulfitobacter donghicola
KEGG pathway sdo00290
Organism: Sulfitobacter donghicola (Prokaryotes > Bacteria > Alphaproteobacteria > Sulfitobacter)
The steps and any description are KEGG's general ones. This genome's genes are matched to them by orthology.
Class: Metabolism > Amino acid metabolism

[Valine/isoleucine biosynthesis, pyruvate => valine / 2-oxobutanoate => isoleucine (module M00019, complete in this genome)]
Step 1: Pyruvate => (S)-2-Acetolactate. (S)-2-Acetolactate + CO2 <=> 2 Pyruvate (R00226, EC 2.2.1.6). Catalysed by acetolactate synthase I/II/III large subunit: ilvB (SD1155_11950), SD1155_02750; acetolactate synthase I/III small subunit: SD1155_11955.
Step 2: (S)-2-Acetolactate <=> 3-Hydroxy-3-methyl-2-oxobutanoic acid (R05071, EC 1.1.1.86). Catalysed by ketol-acid reductoisomerase: SD1155_11960.
Step 3: 3-Hydroxy-3-methyl-2-oxobutanoic acid <=> (R)-2,3-Dihydroxy-3-methylbutanoate. (R)-2,3-Dihydroxy-3-methylbutanoate + NADP+ <=> 3-Hydroxy-3-methyl-2-oxobutanoic acid + NADPH + H+ (R04440, EC 1.1.1.86). Catalysed by ketol-acid reductoisomerase: SD1155_11960.
  Alternative to steps 2-3: (S)-2-Acetolactate => (R)-2,3-Dihydroxy-3-methylbutanoate. (R)-2,3-Dihydroxy-3-methylbutanoate + NADP+ <=> (S)-2-Acetolactate + NADPH + H+ (R04439, EC 1.1.1.86). Catalysed by ketol-acid reductoisomerase: SD1155_11960.
Step 4: (R)-2,3-Dihydroxy-3-methylbutanoate => 3-Methyl-2-oxobutanoic acid. (R)-2,3-Dihydroxy-3-methylbutanoate <=> 3-Methyl-2-oxobutanoic acid + H2O (R04441, EC 4.2.1.9). Catalysed by dihydroxy-acid dehydratase: ilvD (SD1155_11945).
Step 5: 3-Methyl-2-oxobutanoic acid => L-Valine. L-Valine + 2-Oxoglutarate <=> 3-Methyl-2-oxobutanoic acid + L-Glutamate (R01214, EC 2.6.1.42). Catalysed by branched-chain amino acid aminotransferase: SD1155_05560.
Step 6: New starting compound: 2-Oxobutanoate => (S)-2-Aceto-2-hydroxybutanoate. Pyruvate + 2-Oxobutanoate <=> (S)-2-Aceto-2-hydroxybutanoate + CO2 (R08648, EC 2.2.1.6). Catalysed by acetolactate synthase I/II/III large subunit: ilvB, SD1155_02750; acetolactate synthase I/III small subunit: SD1155_11955.
Step 7: (S)-2-Aceto-2-hydroxybutanoate <=> (R)-3-Hydroxy-3-methyl-2-oxopentanoate (R05069, EC 1.1.1.86). Catalysed by ketol-acid reductoisomerase: SD1155_11960.
Step 8: (R)-3-Hydroxy-3-methyl-2-oxopentanoate <=> (R)-2,3-Dihydroxy-3-methylpentanoate. (R)-2,3-Dihydroxy-3-methylpentanoate + NADP+ <=> (R)-3-Hydroxy-3-methyl-2-oxopentanoate + NADPH + H+ (R05068, EC 1.1.1.86). Catalysed by ketol-acid reductoisomerase: SD1155_11960.
Step 9: (R)-2,3-Dihydroxy-3-methylpentanoate => (S)-3-Methyl-2-oxopentanoic acid. (R)-2,3-Dihydroxy-3-methylpentanoate <=> (S)-3-Methyl-2-oxopentanoic acid + H2O (R05070, EC 4.2.1.9). Catalysed by dihydroxy-acid dehydratase: ilvD.
Step 10: (S)-3-Methyl-2-oxopentanoic acid => L-Isoleucine. L-Isoleucine + 2-Oxoglutarate <=> (S)-3-Methyl-2-oxopentanoic acid + L-Glutamate (R02199, EC 2.6.1.42). Catalysed by branched-chain amino acid aminotransferase: SD1155_05560.

[Leucine biosynthesis, 2-oxoisovalerate => 2-oxoisocaproate (module M00432, partly present)]
Step 1: 3-Methyl-2-oxobutanoic acid + Acetyl-CoA => alpha-Isopropylmalate. alpha-Isopropylmalate + CoA <=> Acetyl-CoA + 3-Methyl-2-oxobutanoic acid + H2O (R01213, EC 2.3.3.13). Catalysed by 2-isopropylmalate synthase: SD1155_11965.
Step 2: alpha-Isopropylmalate <=> (2R,3S)-3-Isopropylmalate. alpha-Isopropylmalate <=> 2-Isopropylmaleate + H2O (R03968, EC 4.2.1.33). Catalysed by 3-isopropylmalate/(R)-2-methylmalate dehydratase small subunit: leuD (SD1155_00010). Then: (2R,3S)-3-Isopropylmalate <=> 2-Isopropylmaleate + H2O (R04001, EC 4.2.1.33). Catalysed by 3-isopropylmalate/(R)-2-methylmalate dehydratase small subunit: leuD.
Step 3: (2R,3S)-3-Isopropylmalate => 4-Methyl-2-oxopentanoate. (2R,3S)-3-Isopropylmalate + NAD+ <=> (2S)-2-Isopropyl-3-oxosuccinate + NADH + H+ (R04426, EC 1.1.1.85). Catalysed by 3-isopropylmalate dehydrogenase: leuB (SD1155_11970). Then: 4-Methyl-2-oxopentanoate + CO2 <=> (2S)-2-Isopropyl-3-oxosuccinate (R01652). Non-enzymatic.

[Further reactions]
  L-Threonine => 2-Oxobutanoate. L-Threonine <=> 2-Oxobutanoate + Ammonia (R00996, EC 4.3.1.19). Catalysed by threonine dehydratase: SD1155_00015.
  (R)-2-Methylmalate => 2-Methylmaleate. (R)-2-Methylmalate <=> 2-Methylmaleate + H2O (R03896, EC 4.2.1.35). Catalysed by 3-isopropylmalate/(R)-2-methylmalate dehydratase small subunit: leuD.
  2-Methylmaleate => D-erythro-3-Methylmalate. 2-Methylmaleate + H2O <=> D-erythro-3-Methylmalate (R03898, EC 4.2.1.35). Catalysed by 3-isopropylmalate/(R)-2-methylmalate dehydratase small subunit: leuD.
  D-erythro-3-Methylmalate => 2-Oxobutanoate. 2-Oxobutanoate + CO2 + NADH + H+ <=> D-erythro-3-Methylmalate + NAD+ (R00994, EC 1.1.1.85). Catalysed by 3-isopropylmalate dehydrogenase: leuB.
  3-Methyl-2-oxobutanoic acid => L-Valine. L-Valine + H2O + NAD+ <=> 3-Methyl-2-oxobutanoic acid + Ammonia + NADH + H+ (R01434, EC 1.4.1.9). Catalysed by leucine dehydrogenase: SD1155_04945.
  (S)-3-Methyl-2-oxopentanoic acid => L-Isoleucine. L-Isoleucine + NAD+ + H2O <=> (S)-3-Methyl-2-oxopentanoic acid + Ammonia + NADH + H+ (R02196, EC 1.4.1.9). Catalysed by leucine dehydrogenase: SD1155_04945.
  L-Leucine <=> 4-Methyl-2-oxopentanoate. L-Leucine + H2O + NAD+ <=> 4-Methyl-2-oxopentanoate + Ammonia + NADH + H+ (R01088, EC 1.4.1.9). Catalysed by leucine dehydrogenase: SD1155_04945.
  L-Leucine <=> 4-Methyl-2-oxopentanoate. L-Leucine + 2-Oxoglutarate <=> 4-Methyl-2-oxopentanoate + L-Glutamate (R01090, EC 2.6.1.42). Catalysed by branched-chain amino acid aminotransferase: SD1155_05560.

[Modules complete in this genome]
  Valine/isoleucine biosynthesis, pyruvate => valine / 2-oxobutanoate => isoleucine (M00019)
  Isoleucine biosynthesis, threonine => 2-oxobutanoate => isoleucine (M00570)
